MapMan bin: Phytohormone action > brassinosteroid
Species: Oryza alta
Database: MapMan bin assignment (PLAZA 5.0)
Identifier: 11.3
Parent bin: Phytohormone action
Child terms with annotated genes: Phytohormone action > brassinosteroid > biosynthesis (13); Phytohormone action > brassinosteroid > perception and signal transduction (57); Phytohormone action > brassinosteroid > conjugation and degradation (6)

Phytohormone action > brassinosteroid > biosynthesis (13):
- GWHGAZTO010401
- GWHGAZTO022901
- GWHGAZTO001304
- GWHGAZTO053682
- GWHGAZTO058306
- GWHGAZTO040782
- GWHGAZTO033188
- GWHGAZTO082231
- GWHGAZTO062602
- GWHGAZTO025367
- GWHGAZTO065571
- GWHGAZTO005999
- GWHGAZTO010762

Phytohormone action > brassinosteroid > perception and signal transduction (57):
GWHGAZTO000344 GWHGAZTO003853 GWHGAZTO004745 GWHGAZTO007293 GWHGAZTO009621 GWHGAZTO009923 GWHGAZTO015923 GWHGAZTO017334 GWHGAZTO021979 GWHGAZTO025736 GWHGAZTO027401 GWHGAZTO029892 GWHGAZTO032708 GWHGAZTO033237 GWHGAZTO033269 GWHGAZTO036436 GWHGAZTO037624 GWHGAZTO039243 GWHGAZTO040600 GWHGAZTO040668 GWHGAZTO040723 GWHGAZTO040981 GWHGAZTO044737 GWHGAZTO046154 GWHGAZTO046944
GWHGAZTO048058 GWHGAZTO048965 GWHGAZTO050284 GWHGAZTO050638 GWHGAZTO051777 GWHGAZTO053496 GWHGAZTO053739 GWHGAZTO053763 GWHGAZTO053888 GWHGAZTO056194 GWHGAZTO057105 GWHGAZTO059645 GWHGAZTO061915 GWHGAZTO062163 GWHGAZTO067740 GWHGAZTO069055 GWHGAZTO069089 GWHGAZTO075689 GWHGAZTO077283 GWHGAZTO079587 GWHGAZTO081755 GWHGAZTO082297 GWHGAZTO082331 GWHGAZTO085337 GWHGAZTO087930
GWHGAZTO087966 GWHGAZTO092252 GWHGAZTO093731 GWHGAZTO094645 GWHGAZTO095580 GWHGAZTO097108 GWHGAZTO098179

Phytohormone action > brassinosteroid > conjugation and degradation (6):
GWHGAZTO088252 GWHGAZTO002795 GWHGAZTO039524 GWHGAZTO045359 GWHGAZTO017088 GWHGAZTO092840
